Organism: Actinocatenispora rupis. Proteins placed by automatic annotation (unreviewed entries).

Member: UDP-glucose--hexose-1-phosphate uridylyltransferase (EC 2.7.7.12). Genes: galT (Aru02nite_26100, A0A8J3NA45)
  alpha-D-galactose 1-phosphate + UDP-alpha-D-glucose = alpha-D-glucose 1-phosphate + UDP-alpha-D-galactose [RHEA:13989]
Member: UDP-glucose 4-epimerase (EC 5.1.3.2). Genes: Aru02nite_26090 (A0A8J3NCB7)
  UDP-alpha-D-glucose = UDP-alpha-D-galactose [RHEA:22168]

Pathway: galactose metabolism (carbohydrate metabolism) in Actinocatenispora rupis.
